Organism: Paracoccus zhejiangensis. Proteins placed by automatic annotation (unreviewed entries).

Sub-pathway: glutathione from L-cysteine and L-glutamate
Step 2 of 2: glutathione synthase (EC 6.3.2.3). Genes: gshB (CX676_18755, A0A2H5F325)
  gamma-L-glutamyl-L-cysteine + glycine + ATP = glutathione + ADP + phosphate + H(+) [RHEA:13557]

Pathway: glutathione biosynthesis (sulfur metabolism) in Paracoccus zhejiangensis.
